Pathway: Quorum sensing - Pseudomonas parafulva
KEGG pathway ppv02024
Organism: Pseudomonas parafulva (Prokaryotes > Bacteria > other Gammaproteobacteria > Pseudomonas)
Genes are placed on KEGG's reference pathway by orthology. The organism may not use every step.
Class: Cellular Processes > Cellular community - prokaryotes

Interactions and regulation (reference wiring, genes placed by orthology)
- NJ69_14150 [qseC] group (NJ69_14150 [qseC], NJ69_10350 [qseC], NJ69_07845 [qseC], NJ69_04685 [qseC]) activates NJ69_07840 [qseB] group (NJ69_07840 [qseB], NJ69_14145 [qseB], NJ69_10345 [qseB], NJ69_04680 [qseB]) and NJ69_09955 [kdpE] by phosphorylation.
- NJ69_16490 [crp] induces expression of NJ69_18585 [zur].
- NJ69_08310 [toxJ] induces expression of NJ69_03265 [toxA], NJ69_03280 [toxC], NJ69_15965 [ribA]/NJ69_03275 [ribA], NJ69_03270 [toxD], NJ69_16005 [ribD]/NJ69_03285 [ribD], NJ69_03255 [TC.BAT2], NJ69_03245 [mexI] and NJ69_08315 [oprM]/NJ69_13085 [oprM].

Genes
- NJ69_21405: RNA-binding protein Hfq [K03666]
- NJ69_16520: anthranilate synthase component I [K01657; EC 4.1.3.27]
- NJ69_16510: anthranilate synthase component II [K01658; EC 4.1.3.27]
- NJ69_04845: phospho-2-dehydro-3-deoxyheptonate aldolase [K01626; EC 2.5.1.54]
- NJ69_08245: phospho-2-dehydro-3-deoxyheptonate aldolase [K01626; EC 2.5.1.54]
- NJ69_03545: phospho-2-dehydro-3-deoxyheptonate aldolase [K01626; EC 2.5.1.54]
- NJ69_14150: histidine kinase [K07645; EC 2.7.13.3]
- NJ69_10350: ATPase [K07645; EC 2.7.13.3]
- NJ69_07845: histidine kinase [K07645; EC 2.7.13.3]
- NJ69_04685: histidine kinase [K07645; EC 2.7.13.3]
- NJ69_07840: XRE family transcriptional regulator [K07666]
- NJ69_14145: XRE family transcriptional regulator [K07666]
- NJ69_10345: regulator [K07666]
- NJ69_04680: transcriptional regulator [K07666]
- NJ69_09955: transcriptional regulator [K07667]
- NJ69_16545: spermidine/putrescine ABC transporter substrate-binding protein [K02055]
- NJ69_11995: ABC transporter substrate-binding protein [K02055]
- NJ69_06450: ABC transporter substrate-binding protein [K02055]
- NJ69_16535: polyamine ABC transporter permease [K02053]
- NJ69_12010: ABC transporter permease [K02053]
- NJ69_06440: polyamine ABC transporter permease [K02053]
- NJ69_16540: polyamine ABC transporter substrate-binding protein [K02054]
- NJ69_12005: ABC transporter permease [K02054]
- NJ69_06445: ABC transporter permease [K02054]
- NJ69_16550: spermidine/putrescine ABC transporter ATP-binding protein [K02052]
- NJ69_12015: spermidine/putrescine ABC transporter ATP-binding protein [K02052]
- NJ69_06435: branched-chain amino acid ABC transporter substrate-binding protein [K02052]
- NJ69_08535: ABC transporter permease [K01999]
- NJ69_02555: leucine ABC transporter substrate-binding protein [K01999]
- NJ69_21530: amino acid ABC transporter substrate-binding protein [K01999]
- NJ69_08545: ABC transporter permease [K01997]
- NJ69_02550: branched-chain amino acid transporter permease subunit LivH [K01997]
- NJ69_21535: branched-chain amino acid transporter permease subunit LivH [K01997]
- NJ69_08540: ABC transporter permease [K01998]
- livM (NJ69_02545): leucine/isoleucine/valine transporter permease subunit [K01998]
- NJ69_21540: branched-chain amino acid ABC transporter permease [K01998]
- NJ69_08550: ABC transporter [K01995]
- livG (NJ69_02540): leucine/isoleucine/valine transporter ATP-binding subunit [K01995]
- NJ69_21545: ABC transporter [K01995]
- NJ69_02535: ABC transporter ATP-binding protein [K01996]
- NJ69_21550: ABC transporter ATP-binding protein [K01996]
- NJ69_03475: type I secretion target [K20276]
- NJ69_03085: long-chain fatty acid--CoA ligase [K01897; EC 6.2.1.3]
- NJ69_03090: long-chain fatty acid--CoA ligase [K01897; EC 6.2.1.3]
- NJ69_06490: AMP-dependent synthetase [K01897; EC 6.2.1.3]
- NJ69_16490: cyclic AMP receptor protein [K10914]
- NJ69_18585: Fur family transcriptional regulator [K09823]
- NJ69_08310: LuxR family transcriptional regulator [K20330]
- NJ69_03265: ubiquinone biosynthesis methyltransferase UbiE [K20331; EC 2.1.1.349]
- NJ69_15965: GTP cyclohydrolase [K01497; EC 3.5.4.25]
- NJ69_03275: GTP cyclohydrolase [K01497; EC 3.5.4.25]
- NJ69_03280: WD repeat-containing protein [K20332]
- NJ69_03270: serine/threonine protein kinase [K20333]
- NJ69_16005: diaminohydroxyphosphoribosylaminopyrimidine deaminase [K11752; EC 3.5.4.26, 1.1.1.193]
- NJ69_03285: riboflavin biosynthesis protein RibD [K11752; EC 3.5.4.26, 1.1.1.193]
- NJ69_03255: membrane protein [K09936]
- NJ69_03245: acriflavine resistance protein B [K18307]
- NJ69_08315: multidrug transporter [K18139]
- NJ69_13085: multidrug transporter [K18139]
- NJ69_07900: ABC transporter substrate-binding protein [K02035]
- NJ69_04200: ABC transporter substrate-binding protein [K02035]
- NJ69_07895: peptide ABC transporter permease [K02033]
- NJ69_04180: ABC transporter permease [K02033]
- NJ69_07890: ABC transporter permease [K02034]
- NJ69_04185: peptide ABC transporter permease [K02034]
- NJ69_07885: ABC transporter ATP-binding protein [K02031]
- NJ69_04190: methionine ABC transporter ATP-binding protein [K02031]
- NJ69_04195: peptide ABC transporter ATP-binding protein [K02032]
- NJ69_18905: membrane protein insertase [K03217]
- NJ69_16360: preprotein translocase subunit SecE [K03073]
- NJ69_00295: preprotein translocase subunit SecG [K03075]
- secY (NJ69_16195): preprotein translocase subunit SecY [K03076]
- NJ69_00990: preprotein translocase subunit YajC [K03210]
- secA (NJ69_13550): preprotein translocase subunit SecA [K03070; EC 7.4.2.8]
- NJ69_20015: cell division protein FtsY [K03110]
- NJ69_20305: preprotein translocase subunit SecB [K03071]
- NJ69_01805: RNA-binding protein [K03106; EC 3.6.5.4]
